TMPRSS6
Organism: Macaca mulatta

Receptors in cell-cell communication lists:
HJV: listed by ConnectomeDB2025; inferred from the human pair; PMID 18976966